Organism: Oryza alta
Source: MapMan bin assignment (PLAZA 5.0)

Subgroup 1 (52):
GWHGAZTO004323, GWHGAZTO005094, GWHGAZTO006745, GWHGAZTO009035, GWHGAZTO012210, GWHGAZTO014987, GWHGAZTO015876, GWHGAZTO016523, GWHGAZTO016685, GWHGAZTO019036, GWHGAZTO019599, GWHGAZTO029729, GWHGAZTO030521, GWHGAZTO031960, GWHGAZTO032053, GWHGAZTO032259, GWHGAZTO035707, GWHGAZTO036177, GWHGAZTO037336, GWHGAZTO037337, GWHGAZTO040425, GWHGAZTO045951, GWHGAZTO046039, GWHGAZTO046227, GWHGAZTO049359,
GWHGAZTO054099, GWHGAZTO056660, GWHGAZTO057421, GWHGAZTO059071, GWHGAZTO061384, GWHGAZTO064237, GWHGAZTO066834, GWHGAZTO067692, GWHGAZTO068280, GWHGAZTO068422, GWHGAZTO070657, GWHGAZTO071281, GWHGAZTO073480, GWHGAZTO073481, GWHGAZTO073660, GWHGAZTO073742, GWHGAZTO079402, GWHGAZTO080169, GWHGAZTO084640, GWHGAZTO085104, GWHGAZTO085105, GWHGAZTO086200, GWHGAZTO088869, GWHGAZTO088944, GWHGAZTO089138,
GWHGAZTO089981, GWHGAZTO095980

Subgroup 2 (15):
GWHGAZTO035420, GWHGAZTO015670, GWHGAZTO010838, GWHGAZTO000830, GWHGAZTO075479, GWHGAZTO084333, GWHGAZTO054065, GWHGAZTO084334, GWHGAZTO040451, GWHGAZTO022473, GWHGAZTO067536, GWHGAZTO062950, GWHGAZTO015676, GWHGAZTO086179, GWHGAZTO037315

Subgroup 3 (24):
GWHGAZTO041296, GWHGAZTO065686, GWHGAZTO010519, GWHGAZTO004520, GWHGAZTO053217, GWHGAZTO000207, GWHGAZTO056879, GWHGAZTO031082, GWHGAZTO085496, GWHGAZTO062709, GWHGAZTO020125, GWHGAZTO021840, GWHGAZTO009574, GWHGAZTO046791, GWHGAZTO061867, GWHGAZTO036594, GWHGAZTO080750, GWHGAZTO093623, GWHGAZTO084974, GWHGAZTO013772, GWHGAZTO053212, GWHGAZTO041299, GWHGAZTO071772, GWHGAZTO042984

Subgroup 4 (4):
GWHGAZTO044572 GWHGAZTO081229 GWHGAZTO092080 GWHGAZTO093069

Subgroup 5 (9):
GWHGAZTO004701, GWHGAZTO006559, GWHGAZTO032112, GWHGAZTO032113, GWHGAZTO046080, GWHGAZTO046293, GWHGAZTO057065, GWHGAZTO058880, GWHGAZTO093221

MapMan bin: RNA biosynthesis > transcriptional regulation > B3  transcription factor superfamily
Identifier: 15.5.5
Parent bin: RNA biosynthesis > transcriptional regulation
Child terms with annotated genes: RNA biosynthesis > transcriptional regulation > B3  transcription factor superfamily > transcription factor (ARF) (52); RNA biosynthesis > transcriptional regulation > B3  transcription factor superfamily > transcription factor (REM) (15); RNA biosynthesis > transcriptional regulation > B3  transcription factor superfamily > transcription factor (RAV/NGATHA) (24); RNA biosynthesis > transcriptional regulation > B3  transcription factor superfamily > transcription factor (LAV-VAL) (4); RNA biosynthesis > transcriptional regulation > B3  transcription factor superfamily > transcription factor (LAV-ABI3) (9)
